Terpenoid backbone biosynthesis in Coprococcus eutactus ERR1022477
Subsystem of AGORA2 Coprococcus eutactus ERR1022477, a genome-scale metabolic model of Coprococcus eutactus ERR1022477, version 2.01. It holds 14 reactions and 9 genes.

1. 1-deoxy-D-xylulose 5-phosphate synthase, EC 4.1.3.37
   Glyceraldehyde 3-phosphate + H+ + Pyruvate → CO2 + 1-deoxy-D-xylulose 5-phosphate  (cytosol)
   Genes: ERR1022477.contigs.RAST.CDS.2472 or ERR1022477.contigs.RAST.CDS.1424

2. 1-deoxy-D-xylulose reductoisomerase, reversible, EC 1.1.1.267
   1-deoxy-D-xylulose 5-phosphate + H+ + NADPH ⇌ 2-C-methyl-D-erythritol 4-phosphate + NADP+  (cytosol)
   Genes: ERR1022477.contigs.RAST.CDS.1986

3. 2-C-methyl-D-erythritol 4-phosphate cytidylyltransferase, EC 2.7.7.60
   2-C-methyl-D-erythritol 4-phosphate + CTP + H+ → 4-(cytidine 5-diphospho)-2-C-methyl-D-erythritol + Diphosphate  (cytosol)
   Genes: ERR1022477.contigs.RAST.CDS.1877

4. 4-(cytidine 5-diphospho)-2-C-methyl-D-erythritol kinase, EC 2.7.1.148
   4-(cytidine 5-diphospho)-2-C-methyl-D-erythritol + ATP → 2-phospho-4-(cytidine 5-diphospho)-2-C-methyl-D-erythritol + ADP + H+  (cytosol)
   Genes: ERR1022477.contigs.RAST.CDS.909

5. 2-C-methyl-D-erythritol 2,4-cyclodiphosphate synthase, EC 4.6.1.12
   2-phospho-4-(cytidine 5-diphospho)-2-C-methyl-D-erythritol → 2-C-methyl-D-erythritol 2,4-cyclodiphosphate + CMP  (cytosol)
   Genes: ERR1022477.contigs.RAST.CDS.2275

6. 2C-methyl-D-erythritol 2,4 cyclodiphosphate dehydratase, EC 1.17.7.1
   2-C-methyl-D-erythritol 2,4-cyclodiphosphate + NADH → 1-hydroxy-2-methyl-2-(E)-butenyl 4-diphosphate + H2O + NAD+  (cytosol)
   Genes: ERR1022477.contigs.RAST.CDS.1988

7. 1-hydroxy-2-methyl-2-(E)-butenyl 4-diphosphate reductase (dmpp), EC 1.17.1.2
   1-hydroxy-2-methyl-2-(E)-butenyl 4-diphosphate + H+ + NADH → Dimethylallyl diphosphate + H2O + NAD+  (cytosol)
   Genes: ERR1022477.contigs.RAST.CDS.2083

8. 4-hydroxy-3-methylbut-2-enyl diphosphate reductase (NADP), reversible, EC 1.17.1.2
   1-hydroxy-2-methyl-2-(E)-butenyl 4-diphosphate + H+ + NADPH ⇌ Dimethylallyl diphosphate + H2O + NADP+  (cytosol)
   Genes: ERR1022477.contigs.RAST.CDS.2083

9. 1-hydroxy-2-methyl-2-(E)-butenyl 4-diphosphate reductase (ipdp), EC 1.17.1.2
   1-hydroxy-2-methyl-2-(E)-butenyl 4-diphosphate + H+ + NADH → H2O + Isopentenyl diphosphate + NAD+  (cytosol)
   Genes: ERR1022477.contigs.RAST.CDS.2083

10. geranylgeranyltranstransferase, EC 2.5.1.81
   2-trans,6-trans,10-trans-geranylgeranyl diphosphate(3-) + Isopentenyl diphosphate → all-trans-Pentaprenyl diphosphate + Diphosphate  (cytosol)
   Genes: ERR1022477.contigs.RAST.CDS.1886

11. trans-pentaprenyltranstransferase, EC 2.5.1.90
   Isopentenyl diphosphate + all-trans-Pentaprenyl diphosphate → all-trans-Hexaprenyl diphosphate + Diphosphate  (cytosol)
   Genes: ERR1022477.contigs.RAST.CDS.1886

12. trans-hexaprenyltranstransferase, EC 2.5.1.30
   all-trans-Hexaprenyl diphosphate + Isopentenyl diphosphate → all-trans-Heptaprenyl diphosphate + Diphosphate  (cytosol)
   Genes: unknown gene and ERR1022477.contigs.RAST.CDS.1886

13. all-trans-Heptaprenyltransferase, EC 2.5.1.90
   all-trans-Heptaprenyl diphosphate + Isopentenyl diphosphate → all-trans-Octaprenyl diphosphate + Diphosphate  (cytosol)

14. isopentenyl-diphosphateNAD(P)+ oxidoreductase, EC 1.17.1.2
   1-hydroxy-2-methyl-2-(E)-butenyl 4-diphosphate + H+ + NADPH → H2O + Isopentenyl diphosphate + NADP+  (cytosol)
   Genes: ERR1022477.contigs.RAST.CDS.2083

Genes: ERR1022477.contigs.RAST.CDS.909, ERR1022477.contigs.RAST.CDS.2083, ERR1022477.contigs.RAST.CDS.1986, ERR1022477.contigs.RAST.CDS.2472, ERR1022477.contigs.RAST.CDS.1424, ERR1022477.contigs.RAST.CDS.1886, ERR1022477.contigs.RAST.CDS.1988, ERR1022477.contigs.RAST.CDS.2275, ERR1022477.contigs.RAST.CDS.1877